Organism: Brassica napus
Source: MapMan bin assignment (PLAZA 5.0)

Genes assigned to this bin (17):
A01p42320 C09p74190 A10p33280 A05p39590 C03p33100 C03p47630 C02p00440 C03p43610 A03p00650 C03p00920 A03p35970 A08p35560 C08p03200 A10p06110 A03p27450 A05p34080 C05p58620

MapMan bin: External stimuli response > toxic compounds > heavy metal > metallothionein
Identifier: 26.7.1.1
Parent bin: External stimuli response > toxic compounds > heavy metal
